Organism: Alkalicaulis satelles. Proteins placed by automatic annotation (unreviewed entries).

Sub-pathway: XMP from IMP
Step 1 of 1: IMP dehydrogenase (EC 1.1.1.205). Genes: guaB (F1654_01410, A0A5M6ZN65)
  IMP + NAD(+) + H2O = XMP + NADH + H(+) [RHEA:11708]

Pathway: XMP biosynthesis via de novo pathway (purine metabolism) in Alkalicaulis satelles.
